Pathway: Taurine and hypotaurine metabolism - Limimaricola variabilis
KEGG pathway lvr00430
Organism: Limimaricola variabilis (Prokaryotes > Bacteria > Alphaproteobacteria > Limimaricola)
Derived from the reference map by orthology, which does not show that the pathway is active here.
Class: Metabolism > Metabolism of other amino acids

Reactions:
- Acetyl-CoA <=> Acetyl phosphate. Acetyl-CoA + Orthophosphate <=> CoA + Acetyl phosphate (R00230, EC 2.3.1.8). Catalysed by phosphate acetyltransferase: pta (T8T21_16470).
- Sulfoacetaldehyde => Acetyl phosphate + Sulfite. Sulfoacetaldehyde + Orthophosphate <=> Acetyl phosphate + Sulfite (R05651, EC 2.3.3.15). Catalysed by sulfoacetaldehyde acetyltransferase: xsc (T8T21_16460).
- Taurine => Sulfoacetaldehyde. Taurine + H2O + 2 Ferricytochrome c <=> Sulfoacetaldehyde + Ammonia + 2 Ferrocytochrome c + 2 H+ (R01685, EC 1.4.2.-). Catalysed by taurine dehydrogenase small subunit: T8T21_16450; taurine dehydrogenase large subunit: T8T21_16455.
- Taurine => 5-L-Glutamyl-taurine. (5-L-Glutamyl)-peptide + Taurine <=> Peptide + 5-L-Glutamyl-taurine (R01687, EC 2.3.2.2). Catalysed by gamma-glutamyltranspeptidase / glutathione hydrolase: ggt (T8T21_16200).
- L-Alanine <=> Pyruvate. L-Alanine + NAD+ + H2O <=> Pyruvate + Ammonia + NADH + H+ (R00396, EC 1.4.1.1). Catalysed by alanine dehydrogenase: ald (T8T21_13255).
